Reactions with no subsystem in Aeromonas bestiarum (part 2 of 3)
Subsystem of Aeromonas_bestiarum_S12_bc12_testmultiplegenomes (TheMEMOLab/SalmonMicrobialGenomeAtlas_SMGA), a genome-scale metabolic model of Aeromonas bestiarum. It holds 312 reactions and 257 genes.

111. Gly Cys aminopeptidase, EC 3.4.11.2
   H2O + glycys <-> Glycine + L-Cysteine  (cytosol)
   Genes: Aeromonas_bestiarum_S12_bc12__testmultiplegenomes.RAST.CDS.3240 or Aeromonas_bestiarum_S12_bc12__testmultiplegenomes.RAST.CDS.2643 or Aeromonas_bestiarum_S12_bc12__testmultiplegenomes.RAST.CDS.2107 or Aeromonas_bestiarum_S12_bc12__testmultiplegenomes.RAST.CDS.543 or Aeromonas_bestiarum_S12_bc12__testmultiplegenomes.RAST.CDS.2643 or (Aeromonas_bestiarum_S12_bc12__testmultiplegenomes.RAST.CDS.2556 or Aeromonas_bestiarum_S12_bc12__testmultiplegenomes.RAST.CDS.2555)

112. methionyl aminopeptidase
   H2O + L glycinylglutamate <-> L-Glutamate + Glycine  (cytosol)
   Genes: Aeromonas_bestiarum_S12_bc12__testmultiplegenomes.RAST.CDS.3240 or Aeromonas_bestiarum_S12_bc12__testmultiplegenomes.RAST.CDS.2643 or Aeromonas_bestiarum_S12_bc12__testmultiplegenomes.RAST.CDS.2107 or Aeromonas_bestiarum_S12_bc12__testmultiplegenomes.RAST.CDS.543 or Aeromonas_bestiarum_S12_bc12__testmultiplegenomes.RAST.CDS.2643 or (Aeromonas_bestiarum_S12_bc12__testmultiplegenomes.RAST.CDS.2556 or Aeromonas_bestiarum_S12_bc12__testmultiplegenomes.RAST.CDS.2555)

113. 10 Formyltetrahydrofolate L glutamate ligase ADP forming, EC 6.3.2.12, 6.3.2.17
   ATP + L-Glutamate + 10-Formyltetrahydrofolate -> H+ + ADP + Phosphate + 10-Formyltetrahydrofolyl L-glutamate  (cytosol)
   Genes: Aeromonas_bestiarum_S12_bc12__testmultiplegenomes.RAST.CDS.1650 and Aeromonas_bestiarum_S12_bc12__testmultiplegenomes.RAST.CDS.1650

114. gamma glutamyltranspeptidase family protein, EC 2.3.2.2
   H+ + L-Glutamate + L-3-Cyanoalanine -> H2O + CO2 + Gamma-Glutamyl-3-aminopropiononitrile  (cytosol)
   Genes: Aeromonas_bestiarum_S12_bc12__testmultiplegenomes.RAST.CDS.1209

115. methionyl aminopeptidase
   H2O + alaglu <-> L-Glutamate + L-Alanine  (cytosol)
   Genes: Aeromonas_bestiarum_S12_bc12__testmultiplegenomes.RAST.CDS.3240 or Aeromonas_bestiarum_S12_bc12__testmultiplegenomes.RAST.CDS.2643 or Aeromonas_bestiarum_S12_bc12__testmultiplegenomes.RAST.CDS.2107 or Aeromonas_bestiarum_S12_bc12__testmultiplegenomes.RAST.CDS.543 or Aeromonas_bestiarum_S12_bc12__testmultiplegenomes.RAST.CDS.2643 or (Aeromonas_bestiarum_S12_bc12__testmultiplegenomes.RAST.CDS.2556 or Aeromonas_bestiarum_S12_bc12__testmultiplegenomes.RAST.CDS.2555)

116. RXN0 6975c, EC 3.4.13.18
   H2O + alaasp <-> L-Alanine + L-Aspartate  (cytosol)
   Genes: Aeromonas_bestiarum_S12_bc12__testmultiplegenomes.RAST.CDS.3240 or Aeromonas_bestiarum_S12_bc12__testmultiplegenomes.RAST.CDS.2643 or Aeromonas_bestiarum_S12_bc12__testmultiplegenomes.RAST.CDS.2107 or Aeromonas_bestiarum_S12_bc12__testmultiplegenomes.RAST.CDS.543 or Aeromonas_bestiarum_S12_bc12__testmultiplegenomes.RAST.CDS.2643 or (Aeromonas_bestiarum_S12_bc12__testmultiplegenomes.RAST.CDS.2556 or Aeromonas_bestiarum_S12_bc12__testmultiplegenomes.RAST.CDS.2555)

117. methionyl aminopeptidase
   H2O + H+ + metala <-> L-Methionine + L-Alanine  (cytosol)
   Genes: Aeromonas_bestiarum_S12_bc12__testmultiplegenomes.RAST.CDS.3240 or Aeromonas_bestiarum_S12_bc12__testmultiplegenomes.RAST.CDS.2643 or Aeromonas_bestiarum_S12_bc12__testmultiplegenomes.RAST.CDS.2107 or Aeromonas_bestiarum_S12_bc12__testmultiplegenomes.RAST.CDS.543 or Aeromonas_bestiarum_S12_bc12__testmultiplegenomes.RAST.CDS.2643 or (Aeromonas_bestiarum_S12_bc12__testmultiplegenomes.RAST.CDS.2556 or Aeromonas_bestiarum_S12_bc12__testmultiplegenomes.RAST.CDS.2555)

118. RXN0 6976c, EC 3.4.13.18
   H2O + alagln <-> L-Glutamine + L-Alanine  (cytosol)
   Genes: Aeromonas_bestiarum_S12_bc12__testmultiplegenomes.RAST.CDS.3240 or Aeromonas_bestiarum_S12_bc12__testmultiplegenomes.RAST.CDS.2643 or Aeromonas_bestiarum_S12_bc12__testmultiplegenomes.RAST.CDS.2107 or Aeromonas_bestiarum_S12_bc12__testmultiplegenomes.RAST.CDS.543 or Aeromonas_bestiarum_S12_bc12__testmultiplegenomes.RAST.CDS.2643 or (Aeromonas_bestiarum_S12_bc12__testmultiplegenomes.RAST.CDS.2556 or Aeromonas_bestiarum_S12_bc12__testmultiplegenomes.RAST.CDS.2555)

119. RXN0 6977c, EC 3.4.13.18
   H2O + L-alanylglycine <-> L-Alanine + Glycine  (cytosol)
   Genes: Aeromonas_bestiarum_S12_bc12__testmultiplegenomes.RAST.CDS.3240 or Aeromonas_bestiarum_S12_bc12__testmultiplegenomes.RAST.CDS.2643 or Aeromonas_bestiarum_S12_bc12__testmultiplegenomes.RAST.CDS.2107 or Aeromonas_bestiarum_S12_bc12__testmultiplegenomes.RAST.CDS.543 or Aeromonas_bestiarum_S12_bc12__testmultiplegenomes.RAST.CDS.2643 or (Aeromonas_bestiarum_S12_bc12__testmultiplegenomes.RAST.CDS.2556 or Aeromonas_bestiarum_S12_bc12__testmultiplegenomes.RAST.CDS.2555)

120. RXN0 6978c, EC 3.4.13.18
   H2O + L alaninylhistidine <-> L-Alanine + L-Histidine  (cytosol)
   Genes: Aeromonas_bestiarum_S12_bc12__testmultiplegenomes.RAST.CDS.3240 or Aeromonas_bestiarum_S12_bc12__testmultiplegenomes.RAST.CDS.2643 or Aeromonas_bestiarum_S12_bc12__testmultiplegenomes.RAST.CDS.2107 or Aeromonas_bestiarum_S12_bc12__testmultiplegenomes.RAST.CDS.543 or Aeromonas_bestiarum_S12_bc12__testmultiplegenomes.RAST.CDS.2643 or (Aeromonas_bestiarum_S12_bc12__testmultiplegenomes.RAST.CDS.2555 or Aeromonas_bestiarum_S12_bc12__testmultiplegenomes.RAST.CDS.2556)

121. methionyl aminopeptidase
   H2O + L alaninylthreonine <-> L-Alanine + L-Threonine  (cytosol)
   Genes: Aeromonas_bestiarum_S12_bc12__testmultiplegenomes.RAST.CDS.3240 or Aeromonas_bestiarum_S12_bc12__testmultiplegenomes.RAST.CDS.2643 or Aeromonas_bestiarum_S12_bc12__testmultiplegenomes.RAST.CDS.2107 or Aeromonas_bestiarum_S12_bc12__testmultiplegenomes.RAST.CDS.543 or Aeromonas_bestiarum_S12_bc12__testmultiplegenomes.RAST.CDS.2643 or (Aeromonas_bestiarum_S12_bc12__testmultiplegenomes.RAST.CDS.2555 or Aeromonas_bestiarum_S12_bc12__testmultiplegenomes.RAST.CDS.2556)

122. RXN0 6974c, EC 3.4.13.18
   H2O + L Glycinylmethionine <-> L-Methionine + Glycine  (cytosol)
   Genes: Aeromonas_bestiarum_S12_bc12__testmultiplegenomes.RAST.CDS.3240 or Aeromonas_bestiarum_S12_bc12__testmultiplegenomes.RAST.CDS.2643 or Aeromonas_bestiarum_S12_bc12__testmultiplegenomes.RAST.CDS.2107 or Aeromonas_bestiarum_S12_bc12__testmultiplegenomes.RAST.CDS.543 or Aeromonas_bestiarum_S12_bc12__testmultiplegenomes.RAST.CDS.2643 or (Aeromonas_bestiarum_S12_bc12__testmultiplegenomes.RAST.CDS.2555 or Aeromonas_bestiarum_S12_bc12__testmultiplegenomes.RAST.CDS.2556)

123. RXN0 6987c, EC 3.4.13.18
   H2O + glyasp <-> L-Aspartate + Glycine  (cytosol)
   Genes: Aeromonas_bestiarum_S12_bc12__testmultiplegenomes.RAST.CDS.3240 or Aeromonas_bestiarum_S12_bc12__testmultiplegenomes.RAST.CDS.2643 or Aeromonas_bestiarum_S12_bc12__testmultiplegenomes.RAST.CDS.2107 or Aeromonas_bestiarum_S12_bc12__testmultiplegenomes.RAST.CDS.543 or Aeromonas_bestiarum_S12_bc12__testmultiplegenomes.RAST.CDS.2643 or (Aeromonas_bestiarum_S12_bc12__testmultiplegenomes.RAST.CDS.2555 or Aeromonas_bestiarum_S12_bc12__testmultiplegenomes.RAST.CDS.2556)

124. methionyl aminopeptidase
   H2O + glyasn <-> Glycine + L-Asparagine  (cytosol)
   Genes: Aeromonas_bestiarum_S12_bc12__testmultiplegenomes.RAST.CDS.3240 or Aeromonas_bestiarum_S12_bc12__testmultiplegenomes.RAST.CDS.2643 or Aeromonas_bestiarum_S12_bc12__testmultiplegenomes.RAST.CDS.2107 or Aeromonas_bestiarum_S12_bc12__testmultiplegenomes.RAST.CDS.543 or Aeromonas_bestiarum_S12_bc12__testmultiplegenomes.RAST.CDS.2643 or (Aeromonas_bestiarum_S12_bc12__testmultiplegenomes.RAST.CDS.2556 or Aeromonas_bestiarum_S12_bc12__testmultiplegenomes.RAST.CDS.2555)

125. RXN0 6983c, EC 3.4.13.18
   H2O + L glycinylglutamine <-> L-Glutamine + Glycine  (cytosol)
   Genes: Aeromonas_bestiarum_S12_bc12__testmultiplegenomes.RAST.CDS.3240 or Aeromonas_bestiarum_S12_bc12__testmultiplegenomes.RAST.CDS.2643 or Aeromonas_bestiarum_S12_bc12__testmultiplegenomes.RAST.CDS.2107 or Aeromonas_bestiarum_S12_bc12__testmultiplegenomes.RAST.CDS.543 or Aeromonas_bestiarum_S12_bc12__testmultiplegenomes.RAST.CDS.2643 or (Aeromonas_bestiarum_S12_bc12__testmultiplegenomes.RAST.CDS.2555 or Aeromonas_bestiarum_S12_bc12__testmultiplegenomes.RAST.CDS.2556)

126. Gly Leu aminopeptidase, EC 3.4.11.2
   H2O + Glycylleucine <-> Glycine + L-Leucine  (cytosol)
   Genes: Aeromonas_bestiarum_S12_bc12__testmultiplegenomes.RAST.CDS.3240 or Aeromonas_bestiarum_S12_bc12__testmultiplegenomes.RAST.CDS.2643 or Aeromonas_bestiarum_S12_bc12__testmultiplegenomes.RAST.CDS.2107 or Aeromonas_bestiarum_S12_bc12__testmultiplegenomes.RAST.CDS.543 or Aeromonas_bestiarum_S12_bc12__testmultiplegenomes.RAST.CDS.2643 or (Aeromonas_bestiarum_S12_bc12__testmultiplegenomes.RAST.CDS.2556 or Aeromonas_bestiarum_S12_bc12__testmultiplegenomes.RAST.CDS.2555)

127. Gly Phe aminopeptidase, EC 3.4.11.2
   H2O + Glycylphenylalanine <-> Glycine + L-Phenylalanine  (cytosol)
   Genes: Aeromonas_bestiarum_S12_bc12__testmultiplegenomes.RAST.CDS.3240 or Aeromonas_bestiarum_S12_bc12__testmultiplegenomes.RAST.CDS.2643 or Aeromonas_bestiarum_S12_bc12__testmultiplegenomes.RAST.CDS.2107 or Aeromonas_bestiarum_S12_bc12__testmultiplegenomes.RAST.CDS.543 or Aeromonas_bestiarum_S12_bc12__testmultiplegenomes.RAST.CDS.2643 or (Aeromonas_bestiarum_S12_bc12__testmultiplegenomes.RAST.CDS.2555 or Aeromonas_bestiarum_S12_bc12__testmultiplegenomes.RAST.CDS.2556)

128. Gly Try aminopeptidase, EC 3.4.11.2
   H2O + glytyr <-> Glycine + L-Tyrosine  (cytosol)
   Genes: Aeromonas_bestiarum_S12_bc12__testmultiplegenomes.RAST.CDS.3240 or Aeromonas_bestiarum_S12_bc12__testmultiplegenomes.RAST.CDS.2643 or Aeromonas_bestiarum_S12_bc12__testmultiplegenomes.RAST.CDS.2107 or Aeromonas_bestiarum_S12_bc12__testmultiplegenomes.RAST.CDS.543 or Aeromonas_bestiarum_S12_bc12__testmultiplegenomes.RAST.CDS.2643 or (Aeromonas_bestiarum_S12_bc12__testmultiplegenomes.RAST.CDS.2556 or Aeromonas_bestiarum_S12_bc12__testmultiplegenomes.RAST.CDS.2555)

129. L phenylalanine tetrahydrobiopterin oxygen oxidoreductase4 hydroxylating, EC 1.14.16.1
   O2 + L-Phenylalanine + Tetrahydrobiopterin -> L-Tyrosine + Tetrahydrobiopterin-4a-carbinolamine  (cytosol)
   Genes: Aeromonas_bestiarum_S12_bc12__testmultiplegenomes.RAST.CDS.1846

130. 4a hydroxytetrahydrobiopterin hydro lyase, EC 4.2.1.96
   Tetrahydrobiopterin-4a-carbinolamine <-> H2O + 6,7-Dihydrobiopterin  (cytosol)
   Genes: Aeromonas_bestiarum_S12_bc12__testmultiplegenomes.RAST.CDS.1848 or Aeromonas_bestiarum_S12_bc12__testmultiplegenomes.RAST.CDS.1847

131. L methionine thioredoxin disulfide S oxidoreductase L methionine R S oxide forming, EC 1.8.4.14
   H2O + L-Methionine + Oxidized thioredoxin <-> Reduced thioredoxin + L-methionine-R-sulfoxide  (cytosol)
   Genes: Aeromonas_bestiarum_S12_bc12__testmultiplegenomes.RAST.CDS.2104

132. AMP sulfite thioredoxin disulfide oxidoreductaseadenosine 5 phosphosulfate forming, EC 1.8.4.10
   Adenosine 5'-phosphosulfate + Reduced thioredoxin -> H+ + AMP + Sulfite + Oxidized thioredoxin  (cytosol)
   Genes: Aeromonas_bestiarum_S12_bc12__testmultiplegenomes.RAST.CDS.890

133. peptide methionine thioredoxin disulfide S oxidoreductase, EC 1.8.4.12
   H2O + Oxidized thioredoxin + peptmet_L <-> Reduced thioredoxin + peptmetox_L  (cytosol)
   Genes: Aeromonas_bestiarum_S12_bc12__testmultiplegenomes.RAST.CDS.621

134. O3 acetyl L serine thiosulfate 2 amino 2 carboxyethyltransferase reducing L cysteine forming, EC 2.5.1.47, 2.5.1.49
   O-Acetyl-L-serine + Thiosulfate + Reduced thioredoxin -> H+ + Acetate + Sulfite + L-Cysteine + Oxidized thioredoxin  (cytosol)
   Genes: Aeromonas_bestiarum_S12_bc12__testmultiplegenomes.RAST.CDS.1221

135. hydrogen peroxide reductase thioredoxin, EC 1.11.1.-
   Hydrogen peroxide + Reduced thioredoxin -> 2 H2O + Oxidized thioredoxin  (cytosol)
   Genes: Aeromonas_bestiarum_S12_bc12__testmultiplegenomes.RAST.CDS.3567

136. fumarate reductase, EC 1.3.99.1
   Fumarate + 2-Demethylmenaquinol 8 <-> Succinate + 2-Demethylmenaquinone 8  (cytosol)
   Genes: Aeromonas_bestiarum_S12_bc12__testmultiplegenomes.RAST.CDS.1046 and Aeromonas_bestiarum_S12_bc12__testmultiplegenomes.RAST.CDS.1890 and Aeromonas_bestiarum_S12_bc12__testmultiplegenomes.RAST.CDS.1891 and Aeromonas_bestiarum_S12_bc12__testmultiplegenomes.RAST.CDS.1045

137. quinone reductase, EC 1.6.5.2, 1.6.5.3
   H+ + NADH + 2-Demethylmenaquinone 8 -> NAD+ + 2-Demethylmenaquinol 8  (cytosol)
   Genes: Aeromonas_bestiarum_S12_bc12__testmultiplegenomes.RAST.CDS.142 or Aeromonas_bestiarum_S12_bc12__testmultiplegenomes.RAST.CDS.1747

138. protoporphyrinogen oxidase anaerobic, EC 1.3.3.4
   3 Fumarate + Protoporphyrinogen IX <-> Protoporphyrin + 3 Succinate  (cytosol)
   Genes: Aeromonas_bestiarum_S12_bc12__testmultiplegenomes.RAST.CDS.4541

139. Glycerophosphodiester phosphodiesterase Glycerophosphoserine, EC 3.1.4.46
   H2O + Glycerophosphoserine <-> H+ + L-Serine + Glycerol 3-phosphate  (cytosol)
   Genes: Aeromonas_bestiarum_S12_bc12__testmultiplegenomes.RAST.CDS.1051

140. Lysophospholipase L1 2 acylglycerophosphotidate n C14 0 periplasm, EC 3.1.1.5
   H2O + 1-tetradecanoyl-sn-glycerol 3-phosphate <-> H+ + Glycerol 3-phosphate + Tetradecanoate (n-C14:0)  (cytosol)
   Genes: Aeromonas_bestiarum_S12_bc12__testmultiplegenomes.RAST.CDS.1590 or Aeromonas_bestiarum_S12_bc12__testmultiplegenomes.RAST.CDS.4394

141. Lysophospholipase L2 2 acylglycerophosphotidate n C14 0, EC 3.1.1.5
   H2O + 2-tetradecanoyl-sn-glycerol 3-phosphate <-> 2 H+ + Glycerol 3-phosphate + Tetradecanoate (n-C14:0)  (cytosol)
   Genes: Aeromonas_bestiarum_S12_bc12__testmultiplegenomes.RAST.CDS.1590 or Aeromonas_bestiarum_S12_bc12__testmultiplegenomes.RAST.CDS.4394

142. Lysophospholipase L2 2 acylglycerophosphotidate n C16 0, EC 3.1.1.5
   H2O + 2-hexadecanoyl-sn-glycerol 3-phosphate <-> 2 H+ + Glycerol 3-phosphate + Hexadecanoate (n-C16:0)  (cytosol)
   Genes: Aeromonas_bestiarum_S12_bc12__testmultiplegenomes.RAST.CDS.1590 or Aeromonas_bestiarum_S12_bc12__testmultiplegenomes.RAST.CDS.4394

143. Lysophospholipase L2 2 acylglycerophosphotidate n C16 1, EC 3.1.1.5
   H2O + 2-hexadec-9-enoyl-sn-glycerol 3-phosphate <-> 2 H+ + Glycerol 3-phosphate + Hexadecenoate (n-C16:1)  (cytosol)
   Genes: Aeromonas_bestiarum_S12_bc12__testmultiplegenomes.RAST.CDS.1590 or Aeromonas_bestiarum_S12_bc12__testmultiplegenomes.RAST.CDS.4394

144. Lysophospholipase L2 2 acylglycerophosphotidate n C18 0, EC 3.1.1.5
   H2O + 2-octadecanoyl-sn-glycerol 3-phosphate <-> 2 H+ + Glycerol 3-phosphate + Octadecanoate (n-C18:0)  (cytosol)
   Genes: Aeromonas_bestiarum_S12_bc12__testmultiplegenomes.RAST.CDS.1590 or Aeromonas_bestiarum_S12_bc12__testmultiplegenomes.RAST.CDS.4394

145. Lysophospholipase L2 2 acylglycerophosphotidate n C18 1, EC 3.1.1.5
   H2O + 2-octadec-11-enoyl-sn-glycerol 3-phosphate <-> 2 H+ + Glycerol 3-phosphate + Octadecenoate (n-C18:1)  (cytosol)
   Genes: Aeromonas_bestiarum_S12_bc12__testmultiplegenomes.RAST.CDS.1590 or Aeromonas_bestiarum_S12_bc12__testmultiplegenomes.RAST.CDS.4394

146. Phosphatidylglycerol synthase n C12 0, EC 2.7.8.5
   Glycerol 3-phosphate + CDP-1,2-didodecanoylglycerol <-> CMP + Phosphatidylglycerophosphate (didodecanoyl, n-C12:0)  (cytosol)
   Genes: Aeromonas_bestiarum_S12_bc12__testmultiplegenomes.RAST.CDS.1490

147. phosphatidylglycerol phosphate phosphatase periplasm n C14 0, EC 3.1.3.27
   H2O + Phosphatidylglycerophosphate (didodecanoyl, n-C12:0) -> H+ + Phosphate + Phosphatidylglycerol (didodecanoyl, n-C12:0)  (cytosol)
   Genes: Aeromonas_bestiarum_S12_bc12__testmultiplegenomes.RAST.CDS.941 or Aeromonas_bestiarum_S12_bc12__testmultiplegenomes.RAST.CDS.1643

148. Phosphatidylglycerol synthase n C14 0, EC 2.7.8.5
   Glycerol 3-phosphate + CDP-1,2-ditetradecanoylglycerol <-> CMP + Phosphatidylglycerophosphate (ditetradecanoyl, n-C14:0)  (cytosol)
   Genes: Aeromonas_bestiarum_S12_bc12__testmultiplegenomes.RAST.CDS.1490

149. phosphatidylglycerol phosphate phosphatase periplasm n C14 0, EC 3.1.3.27
   H2O + Phosphatidylglycerophosphate (ditetradecanoyl, n-C14:0) -> H+ + Phosphate + Phosphatidylglycerol (ditetradecanoyl, n-C14:0)  (cytosol)
   Genes: Aeromonas_bestiarum_S12_bc12__testmultiplegenomes.RAST.CDS.941 or Aeromonas_bestiarum_S12_bc12__testmultiplegenomes.RAST.CDS.1643

150. Phosphatidylglycerol synthase n C14 1, EC 2.7.8.5
   Glycerol 3-phosphate + CDP-1,2-ditetradec-7-enoylglycerol <-> CMP + Phosphatidylglycerophosphate (ditetradec-7-enoyl, n-C14:1)  (cytosol)
   Genes: Aeromonas_bestiarum_S12_bc12__testmultiplegenomes.RAST.CDS.1490

151. phosphatidylglycerol phosphate phosphatase periplasm n C14 1, EC 3.1.3.27
   H2O + Phosphatidylglycerophosphate (ditetradec-7-enoyl, n-C14:1) -> H+ + Phosphate + Phosphatidylglycerol (ditetradec-7-enoyl, n-C14:1)  (cytosol)
   Genes: Aeromonas_bestiarum_S12_bc12__testmultiplegenomes.RAST.CDS.941 or Aeromonas_bestiarum_S12_bc12__testmultiplegenomes.RAST.CDS.1643

152. Phosphatidylglycerol synthase n C16 0, EC 2.7.8.5
   Glycerol 3-phosphate + CDP-1,2-dihexadecanoylglycerol <-> CMP + Phosphatidylglycerophosphate (dihexadecanoyl, n-C16:0)  (cytosol)
   Genes: Aeromonas_bestiarum_S12_bc12__testmultiplegenomes.RAST.CDS.1490

153. phosphatidylglycerol phosphate phosphatase periplasm n C16 0, EC 3.1.3.27
   H2O + Phosphatidylglycerophosphate (dihexadecanoyl, n-C16:0) -> H+ + Phosphate + Phosphatidylglycerol (dihexadecanoyl, n-C16:0)  (cytosol)
   Genes: Aeromonas_bestiarum_S12_bc12__testmultiplegenomes.RAST.CDS.941 or Aeromonas_bestiarum_S12_bc12__testmultiplegenomes.RAST.CDS.1643

154. apolipoprotein N acyltransferase phosphatidylglycerol periplasm
   alipp + Phosphatidylglycerol (dihexadecanoyl, n-C16:0) <-> H+ + lipp + 2-Acyl-sn-glycero-3-phosphoglycerol (n-C16:0)  (cytosol)
   Genes: Aeromonas_bestiarum_S12_bc12__testmultiplegenomes.RAST.CDS.1013

155. Lysophospholipase L2 2 acylglycerophosphoglycerol n C16 0, EC 3.1.1.5
   H2O + 2-Acyl-sn-glycero-3-phosphoglycerol (n-C16:0) <-> H+ + Hexadecanoate (n-C16:0) + Glycerophosphoglycerol  (cytosol)
   Genes: Aeromonas_bestiarum_S12_bc12__testmultiplegenomes.RAST.CDS.1590 or Aeromonas_bestiarum_S12_bc12__testmultiplegenomes.RAST.CDS.4394

156. Lysophospholipase L1 2 acylglycerophosphoglycerol n C14 0 periplasm, EC 3.1.1.5
   H2O + 1-Acyl-sn-glycero-3-phosphoglycerol (n-C14:0) <-> H+ + Tetradecanoate (n-C14:0) + Glycerophosphoglycerol  (cytosol)
   Genes: Aeromonas_bestiarum_S12_bc12__testmultiplegenomes.RAST.CDS.1590 or Aeromonas_bestiarum_S12_bc12__testmultiplegenomes.RAST.CDS.4394

157. Lysophospholipase L1 2 acylglycerophosphoglycerol n C14 1 periplasm, EC 3.1.1.5
   H2O + 1-Acyl-sn-glycero-3-phosphoglycerol (n-C14:1) <-> H+ + Tetradecenoate (n-C14:1) + Glycerophosphoglycerol  (cytosol)
   Genes: Aeromonas_bestiarum_S12_bc12__testmultiplegenomes.RAST.CDS.1590 or Aeromonas_bestiarum_S12_bc12__testmultiplegenomes.RAST.CDS.4394

158. Lysophospholipase L1 2 acylglycerophosphoglycerol n C16 0 periplasm, EC 3.1.1.5
   H2O + 1-Acyl-sn-glycero-3-phosphoglycerol (n-C16:0) <-> H+ + Hexadecanoate (n-C16:0) + Glycerophosphoglycerol  (cytosol)
   Genes: Aeromonas_bestiarum_S12_bc12__testmultiplegenomes.RAST.CDS.1590 or Aeromonas_bestiarum_S12_bc12__testmultiplegenomes.RAST.CDS.4394

159. Lysophospholipase L1 2 acylglycerophosphoglycerol n C16 1 periplasm, EC 3.1.1.5
   H2O + 1-Acyl-sn-glycero-3-phosphoglycerol (n-C16:1) <-> H+ + Hexadecenoate (n-C16:1) + Glycerophosphoglycerol  (cytosol)
   Genes: Aeromonas_bestiarum_S12_bc12__testmultiplegenomes.RAST.CDS.1590 or Aeromonas_bestiarum_S12_bc12__testmultiplegenomes.RAST.CDS.4394

160. Lysophospholipase L1 2 acylglycerophosphoglycerol n C18 0 periplasm, EC 3.1.1.5
   H2O + 1-Acyl-sn-glycero-3-phosphoglycerol (n-C18:0) <-> H+ + Octadecanoate (n-C18:0) + Glycerophosphoglycerol  (cytosol)
   Genes: Aeromonas_bestiarum_S12_bc12__testmultiplegenomes.RAST.CDS.1590 or Aeromonas_bestiarum_S12_bc12__testmultiplegenomes.RAST.CDS.4394

161. Lysophospholipase L1 2 acylglycerophosphoglycerol n C18 1 periplasm, EC 3.1.1.5
   H2O + 1-Acyl-sn-glycero-3-phosphoglycerol (n-C18:1) <-> H+ + Glycerophosphoglycerol + Octadecenoate (n-C18:1)  (cytosol)
   Genes: Aeromonas_bestiarum_S12_bc12__testmultiplegenomes.RAST.CDS.1590 or Aeromonas_bestiarum_S12_bc12__testmultiplegenomes.RAST.CDS.4394

162. Lysophospholipase L2 2 acylglycerophosphoglycerol n C14 0, EC 3.1.1.5
   H2O + 2-Acyl-sn-glycero-3-phosphoglycerol (n-C14:0) <-> H+ + Tetradecanoate (n-C14:0) + Glycerophosphoglycerol  (cytosol)
   Genes: Aeromonas_bestiarum_S12_bc12__testmultiplegenomes.RAST.CDS.1590 or Aeromonas_bestiarum_S12_bc12__testmultiplegenomes.RAST.CDS.4394

163. Lysophospholipase L2 2 acylglycerophosphoglycerol n C16 1, EC 3.1.1.5
   H2O + 2-Acyl-sn-glycero-3-phosphoglycerol (n-C16:1) <-> H+ + Hexadecenoate (n-C16:1) + Glycerophosphoglycerol  (cytosol)
   Genes: Aeromonas_bestiarum_S12_bc12__testmultiplegenomes.RAST.CDS.1590 or Aeromonas_bestiarum_S12_bc12__testmultiplegenomes.RAST.CDS.4394

164. Lysophospholipase L2 2 acylglycerophosphoglycerol n C18 0, EC 3.1.1.5
   H2O + 2-Acyl-sn-glycero-3-phosphoglycerol (n-C18:0) <-> H+ + Octadecanoate (n-C18:0) + Glycerophosphoglycerol  (cytosol)
   Genes: Aeromonas_bestiarum_S12_bc12__testmultiplegenomes.RAST.CDS.1590 or Aeromonas_bestiarum_S12_bc12__testmultiplegenomes.RAST.CDS.4394

165. Lysophospholipase L2 2 acylglycerophosphoglycerol n C18 1, EC 3.1.1.5
   H2O + 2-Acyl-sn-glycero-3-phosphoglycerol (n-C18:1) <-> H+ + Glycerophosphoglycerol + Octadecenoate (n-C18:1)  (cytosol)
   Genes: Aeromonas_bestiarum_S12_bc12__testmultiplegenomes.RAST.CDS.1590 or Aeromonas_bestiarum_S12_bc12__testmultiplegenomes.RAST.CDS.4394

166. Lysophospholipase L2 2 acylglycerophosphoethanolamine n C18 1, EC 3.1.1.5
   H2O + 2-Acyl-sn-glycero-3-phosphoethanolamine (n-C18:1) <-> H+ + Sn-Glycero-3-phosphoethanolamine + Octadecenoate (n-C18:1)  (cytosol)
   Genes: Aeromonas_bestiarum_S12_bc12__testmultiplegenomes.RAST.CDS.1590 or Aeromonas_bestiarum_S12_bc12__testmultiplegenomes.RAST.CDS.4394

167. Lysophospholipase L1 2 acylglycerophosphoethanolamine n C14 0 periplasm, EC 3.1.1.5
   H2O + 1-Acyl-sn-glycero-3-phosphoethanolamine (n-C14:0) <-> H+ + Sn-Glycero-3-phosphoethanolamine + Tetradecanoate (n-C14:0)  (cytosol)
   Genes: Aeromonas_bestiarum_S12_bc12__testmultiplegenomes.RAST.CDS.1590 or Aeromonas_bestiarum_S12_bc12__testmultiplegenomes.RAST.CDS.4394

168. Lysophospholipase L1 2 acylglycerophosphoethanolamine n C14 1 periplasm, EC 3.1.1.5
   H2O + 1-Acyl-sn-glycero-3-phosphoethanolamine (n-C14:1) <-> H+ + Sn-Glycero-3-phosphoethanolamine + Tetradecenoate (n-C14:1)  (cytosol)
   Genes: Aeromonas_bestiarum_S12_bc12__testmultiplegenomes.RAST.CDS.1590 or Aeromonas_bestiarum_S12_bc12__testmultiplegenomes.RAST.CDS.4394

169. Lysophospholipase L1 2 acylglycerophosphoethanolamine n C16 0 periplasm, EC 3.1.1.5
   H2O + 1-Acyl-sn-glycero-3-phosphoethanolamine (n-C16:0) <-> H+ + Hexadecanoate (n-C16:0) + Sn-Glycero-3-phosphoethanolamine  (cytosol)
   Genes: Aeromonas_bestiarum_S12_bc12__testmultiplegenomes.RAST.CDS.1590 or Aeromonas_bestiarum_S12_bc12__testmultiplegenomes.RAST.CDS.4394

170. Lysophospholipase L1 2 acylglycerophosphoethanolamine n C16 1 periplasm, EC 3.1.1.5
   H2O + 1-Acyl-sn-glycero-3-phosphoethanolamine (n-C16:1) <-> H+ + Sn-Glycero-3-phosphoethanolamine + Hexadecenoate (n-C16:1)  (cytosol)
   Genes: Aeromonas_bestiarum_S12_bc12__testmultiplegenomes.RAST.CDS.1590 or Aeromonas_bestiarum_S12_bc12__testmultiplegenomes.RAST.CDS.4394

171. Lysophospholipase L2 2 acylglycerophosphoethanolamine n C14 0, EC 3.1.1.5
   H2O + 2-Acyl-sn-glycero-3-phosphoethanolamine (n-C14:0) <-> H+ + Sn-Glycero-3-phosphoethanolamine + Tetradecanoate (n-C14:0)  (cytosol)
   Genes: Aeromonas_bestiarum_S12_bc12__testmultiplegenomes.RAST.CDS.1590 or Aeromonas_bestiarum_S12_bc12__testmultiplegenomes.RAST.CDS.4394

172. Lysophospholipase L2 2 acylglycerophosphoethanolamine n C16 0, EC 3.1.1.5
   H2O + 2-Acyl-sn-glycero-3-phosphoethanolamine (n-C16:0) <-> H+ + Hexadecanoate (n-C16:0) + Sn-Glycero-3-phosphoethanolamine  (cytosol)
   Genes: Aeromonas_bestiarum_S12_bc12__testmultiplegenomes.RAST.CDS.1590 or Aeromonas_bestiarum_S12_bc12__testmultiplegenomes.RAST.CDS.4394

173. Lysophospholipase L2 2 acylglycerophosphoethanolamine n C16 1, EC 3.1.1.5
   H2O + 2-Acyl-sn-glycero-3-phosphoethanolamine (n-C16:1) <-> H+ + Sn-Glycero-3-phosphoethanolamine + Hexadecenoate (n-C16:1)  (cytosol)
   Genes: Aeromonas_bestiarum_S12_bc12__testmultiplegenomes.RAST.CDS.1590 or Aeromonas_bestiarum_S12_bc12__testmultiplegenomes.RAST.CDS.4394

174. Lysophospholipase L2 2 acylglycerophosphoethanolamine n C18 0, EC 3.1.1.5
   H2O + 2-Acyl-sn-glycero-3-phosphoethanolamine (n-C18:0) <-> H+ + Sn-Glycero-3-phosphoethanolamine + Octadecanoate (n-C18:0)  (cytosol)
   Genes: Aeromonas_bestiarum_S12_bc12__testmultiplegenomes.RAST.CDS.1590 or Aeromonas_bestiarum_S12_bc12__testmultiplegenomes.RAST.CDS.4394

175. Phospholipase A1 phosphatidate n C18 0 periplasm, EC 3.1.1.32
   H+ + Octadecanoate (n-C18:0) + 2-octadecanoyl-sn-glycerol 3-phosphate -> H2O + 1,2-dioctadecanoyl-sn-glycerol 3-phosphate  (cytosol)
   Genes: unknown gene

176. CDP diacylglycerol synthetase n C18 0, EC 2.7.7.41
   CTP + 1,2-dioctadecanoyl-sn-glycerol 3-phosphate -> H+ + Diphosphate + CDP-1,2-dioctadecanoylglycerol  (cytosol)
   Genes: Aeromonas_bestiarum_S12_bc12__testmultiplegenomes.RAST.CDS.3234

177. Phosphatidylglycerol synthase n C18 0, EC 2.7.8.5
   Glycerol 3-phosphate + CDP-1,2-dioctadecanoylglycerol <-> CMP + Phosphatidylglycerophosphate (dioctadecanoyl, n-C18:0)  (cytosol)
   Genes: Aeromonas_bestiarum_S12_bc12__testmultiplegenomes.RAST.CDS.1490

178. phosphatidylglycerol phosphate phosphatase periplasm n C18 0, EC 3.1.3.27
   H2O + Phosphatidylglycerophosphate (dioctadecanoyl, n-C18:0) -> H+ + Phosphate + Phosphatidylglycerol (dioctadecanoyl, n-C18:0)  (cytosol)
   Genes: Aeromonas_bestiarum_S12_bc12__testmultiplegenomes.RAST.CDS.941 or Aeromonas_bestiarum_S12_bc12__testmultiplegenomes.RAST.CDS.1643

179. stearoyl cardiolipin synthase
   2 Phosphatidylglycerol (dioctadecanoyl, n-C18:0) -> Glycerol + Cardiolipin (tetraoctadecanoyl, n-C18:0)  (cytosol)
   Genes: unknown gene

180. Phosphatidylserine syntase n C18 0, EC 2.7.8.8
   L-Serine + CDP-1,2-dioctadecanoylglycerol -> 2 H+ + CMP + Phosphatidylserine (dioctadecanoyl, n-C18:0)  (cytosol)
   Genes: Aeromonas_bestiarum_S12_bc12__testmultiplegenomes.RAST.CDS.4218

181. Phosphatidylserine decarboxylase n C18 0, EC 4.1.1.65
   2 H+ + Phosphatidylserine (dioctadecanoyl, n-C18:0) -> CO2 + Phosphatidylethanolamine (dioctadecanoyl, n-C18:0)  (cytosol)
   Genes: Aeromonas_bestiarum_S12_bc12__testmultiplegenomes.RAST.CDS.808 or Aeromonas_bestiarum_S12_bc12__testmultiplegenomes.RAST.CDS.130

182. fatty acid CoA ligase hexadecenoate peroxisomal
   ATP + CoA + Hexadecenoate (n-C16:1) -> Diphosphate + AMP + Hexadecenoyl-CoA (n-C16:1CoA)  (cytosol)
   Genes: Aeromonas_bestiarum_S12_bc12__testmultiplegenomes.RAST.CDS.1040 or Aeromonas_bestiarum_S12_bc12__testmultiplegenomes.RAST.CDS.2202 or Aeromonas_bestiarum_S12_bc12__testmultiplegenomes.RAST.CDS.3744 or Aeromonas_bestiarum_S12_bc12__testmultiplegenomes.RAST.CDS.3525 or Aeromonas_bestiarum_S12_bc12__testmultiplegenomes.RAST.CDS.1856

183. fatty acid CoA ligase octadecenoate
   ATP + CoA + Octadecenoate (n-C18:1) -> Diphosphate + AMP + Octadecenoyl-CoA (n-C18:1CoA)  (cytosol)
   Genes: Aeromonas_bestiarum_S12_bc12__testmultiplegenomes.RAST.CDS.1040 or Aeromonas_bestiarum_S12_bc12__testmultiplegenomes.RAST.CDS.3525 or Aeromonas_bestiarum_S12_bc12__testmultiplegenomes.RAST.CDS.1856 or Aeromonas_bestiarum_S12_bc12__testmultiplegenomes.RAST.CDS.3744 or Aeromonas_bestiarum_S12_bc12__testmultiplegenomes.RAST.CDS.2202

184. apolipoprotein N acyltransferase phosphatidylethanolamine periplasm
   alipp + Phosphatidylethanolamine (dihexadecanoyl, n-C16:0) <-> H+ + 2-Acyl-sn-glycero-3-phosphoethanolamine (n-C16:0) + lipp  (cytosol)
   Genes: Aeromonas_bestiarum_S12_bc12__testmultiplegenomes.RAST.CDS.1013

185. Phosphatidylglycerol synthase n C16 1, EC 2.7.8.5
   Glycerol 3-phosphate + CDP-1,2-dihexadec-9-enoylglycerol <-> CMP + Phosphatidylglycerophosphate (dihexadec-9-enoyl, n-C16:1)  (cytosol)
   Genes: Aeromonas_bestiarum_S12_bc12__testmultiplegenomes.RAST.CDS.1490

186. phosphatidylglycerol phosphate phosphatase periplasm n C16 1, EC 3.1.3.27
   H2O + Phosphatidylglycerophosphate (dihexadec-9-enoyl, n-C16:1) -> H+ + Phosphate + Phosphatidylglycerol (dihexadec-9-enoyl, n-C16:1)  (cytosol)
   Genes: Aeromonas_bestiarum_S12_bc12__testmultiplegenomes.RAST.CDS.941 or Aeromonas_bestiarum_S12_bc12__testmultiplegenomes.RAST.CDS.1643

187. glycerol 3 phosphate acyl coa acyltransferase 16 0, EC 2.3.1.15
   H+ + Glycerol 3-phosphate + Palmitoyl-CoA (n-C16:0CoA) -> CoA + 1-hexadecanoyl-sn-glycerol 3-phosphate  (cytosol)
   Genes: Aeromonas_bestiarum_S12_bc12__testmultiplegenomes.RAST.CDS.4550 or Aeromonas_bestiarum_S12_bc12__testmultiplegenomes.RAST.CDS.4548 or Aeromonas_bestiarum_S12_bc12__testmultiplegenomes.RAST.CDS.4321 or Aeromonas_bestiarum_S12_bc12__testmultiplegenomes.RAST.CDS.4549

188. myristoyl glycerol 3 phosphate O acyltransferase, EC 2.3.1.15
   Glycerol 3-phosphate + Tetradecanoyl-CoA (n-C14:0CoA) -> CoA + 1-tetradecanoyl-sn-glycerol 3-phosphate  (cytosol)
   Genes: Aeromonas_bestiarum_S12_bc12__testmultiplegenomes.RAST.CDS.4321 or Aeromonas_bestiarum_S12_bc12__testmultiplegenomes.RAST.CDS.4549 or Aeromonas_bestiarum_S12_bc12__testmultiplegenomes.RAST.CDS.4548 or Aeromonas_bestiarum_S12_bc12__testmultiplegenomes.RAST.CDS.4550

189. isoheptadecanoyl CDPdiacylglycerol sn glycerol 3 phosphate 3 phosphatidyltransferase, EC 2.7.8.5
   Glycerol 3-phosphate + cdpdihpdecg <-> CMP + pgpi17  (cytosol)
   Genes: Aeromonas_bestiarum_S12_bc12__testmultiplegenomes.RAST.CDS.1490

190. isoheptadecanoyl Phosphatidylglycerophosphate phosphohydrolase, EC 3.1.3.27
   H2O + pgpi17 -> H+ + Phosphate + pgi17  (cytosol)
   Genes: Aeromonas_bestiarum_S12_bc12__testmultiplegenomes.RAST.CDS.941 or Aeromonas_bestiarum_S12_bc12__testmultiplegenomes.RAST.CDS.1643

191. anteisoheptadecanoyl CDPdiacylglycerol sn glycerol 3 phosphate 3 phosphatidyltransferase, EC 2.7.8.5
   Glycerol 3-phosphate + cdpdaihpdecg <-> CMP + pgpai17  (cytosol)
   Genes: Aeromonas_bestiarum_S12_bc12__testmultiplegenomes.RAST.CDS.1490

192. anteisoheptadecanoyl Phosphatidylglycerophosphate phosphohydrolase, EC 3.1.3.27
   H2O + pgpai17 -> H+ + Phosphate + pgai17  (cytosol)
   Genes: Aeromonas_bestiarum_S12_bc12__testmultiplegenomes.RAST.CDS.941 or Aeromonas_bestiarum_S12_bc12__testmultiplegenomes.RAST.CDS.1643

193. isotetradecanoyl CDPdiacylglycerol sn glycerol 3 phosphate 3 phosphatidyltransferase, EC 2.7.8.5
   Glycerol 3-phosphate + cdpditdecg <-> CMP + pgpi14  (cytosol)
   Genes: Aeromonas_bestiarum_S12_bc12__testmultiplegenomes.RAST.CDS.1490

194. isotetradecanoyl Phosphatidylglycerophosphate phosphohydrolase, EC 3.1.3.27
   H2O + pgpi14 -> H+ + Phosphate + pgi14  (cytosol)
   Genes: Aeromonas_bestiarum_S12_bc12__testmultiplegenomes.RAST.CDS.941 or Aeromonas_bestiarum_S12_bc12__testmultiplegenomes.RAST.CDS.1643

195. isopentadecanoyl CDPdiacylglycerol sn glycerol 3 phosphate 3 phosphatidyltransferase, EC 2.7.8.5
   Glycerol 3-phosphate + cdpdipdecg <-> CMP + pgpi15  (cytosol)
   Genes: Aeromonas_bestiarum_S12_bc12__testmultiplegenomes.RAST.CDS.1490

196. isopentadecanoyl Phosphatidylglycerophosphate phosphohydrolase, EC 3.1.3.27
   H2O + pgpi15 -> H+ + Phosphate + pgi15  (cytosol)
   Genes: Aeromonas_bestiarum_S12_bc12__testmultiplegenomes.RAST.CDS.941 or Aeromonas_bestiarum_S12_bc12__testmultiplegenomes.RAST.CDS.1643

197. anteisopentadecanoyl CDPdiacylglycerol sn glycerol 3 phosphate 3 phosphatidyltransferase, EC 2.7.8.5
   Glycerol 3-phosphate + cdpdaipdecg <-> CMP + pgpai15  (cytosol)
   Genes: Aeromonas_bestiarum_S12_bc12__testmultiplegenomes.RAST.CDS.1490

198. anteisopentadecanoyl Phosphatidylglycerophosphate phosphohydrolase, EC 3.1.3.27
   H2O + pgpai15 -> H+ + Phosphate + pgai15  (cytosol)
   Genes: Aeromonas_bestiarum_S12_bc12__testmultiplegenomes.RAST.CDS.941 or Aeromonas_bestiarum_S12_bc12__testmultiplegenomes.RAST.CDS.1643

199. isohexadecanoyl CDPdiacylglycerol sn glycerol 3 phosphate 3 phosphatidyltransferase, EC 2.7.8.5
   Glycerol 3-phosphate + cdpdihdecg <-> CMP + pgpi16  (cytosol)
   Genes: Aeromonas_bestiarum_S12_bc12__testmultiplegenomes.RAST.CDS.1490

200. isohexadecanoyl Phosphatidylglycerophosphate phosphohydrolase, EC 3.1.3.27
   H2O + pgpi16 -> H+ + Phosphate + pgi16  (cytosol)
   Genes: Aeromonas_bestiarum_S12_bc12__testmultiplegenomes.RAST.CDS.941 or Aeromonas_bestiarum_S12_bc12__testmultiplegenomes.RAST.CDS.1643

201. Phosphatidylserine syntase n C12 0, EC 2.7.8.8
   L-Serine + CDP-1,2-didodecanoylglycerol -> 2 H+ + CMP + Phosphatidylserine (didodecanoyl, n-C12:0)  (cytosol)
   Genes: Aeromonas_bestiarum_S12_bc12__testmultiplegenomes.RAST.CDS.4218

202. Phosphatidylserine decarboxylase n C12 0, EC 4.1.1.65
   2 H+ + Phosphatidylserine (didodecanoyl, n-C12:0) -> CO2 + Phosphatidylethanolamine (didodecanoyl, n-C12:0)  (cytosol)
   Genes: Aeromonas_bestiarum_S12_bc12__testmultiplegenomes.RAST.CDS.130 or Aeromonas_bestiarum_S12_bc12__testmultiplegenomes.RAST.CDS.808

203. Phosphatidylserine syntase n C14 0, EC 2.7.8.8
   L-Serine + CDP-1,2-ditetradecanoylglycerol -> 2 H+ + CMP + Phosphatidylserine (ditetradecanoyl, n-C14:0)  (cytosol)
   Genes: Aeromonas_bestiarum_S12_bc12__testmultiplegenomes.RAST.CDS.4218

204. Phosphatidylserine decarboxylase n C14 0, EC 4.1.1.65
   2 H+ + Phosphatidylserine (ditetradecanoyl, n-C14:0) -> CO2 + Phosphatidylethanolamine (ditetradecanoyl, n-C14:0)  (cytosol)
   Genes: Aeromonas_bestiarum_S12_bc12__testmultiplegenomes.RAST.CDS.808 or Aeromonas_bestiarum_S12_bc12__testmultiplegenomes.RAST.CDS.130

205. Phosphatidylserine syntase n C14 1, EC 2.7.8.8
   L-Serine + CDP-1,2-ditetradec-7-enoylglycerol -> 2 H+ + CMP + Phosphatidylserine (ditetradec-7-enoyl, n-C14:1)  (cytosol)
   Genes: Aeromonas_bestiarum_S12_bc12__testmultiplegenomes.RAST.CDS.4218

206. Phosphatidylserine decarboxylase n C14 1, EC 4.1.1.65
   2 H+ + Phosphatidylserine (ditetradec-7-enoyl, n-C14:1) -> CO2 + Phosphatidylethanolamine (ditetradec-7-enoyl, n-C14:1)  (cytosol)
   Genes: Aeromonas_bestiarum_S12_bc12__testmultiplegenomes.RAST.CDS.808 or Aeromonas_bestiarum_S12_bc12__testmultiplegenomes.RAST.CDS.130

207. Phosphatidylserine syntase n C16 0, EC 2.7.8.8
   L-Serine + CDP-1,2-dihexadecanoylglycerol -> 2 H+ + CMP + Phosphatidylserine (dihexadecanoyl, n-C16:0)  (cytosol)
   Genes: Aeromonas_bestiarum_S12_bc12__testmultiplegenomes.RAST.CDS.4218

208. Phosphatidylserine decarboxylase n C16 0, EC 4.1.1.65
   2 H+ + Phosphatidylserine (dihexadecanoyl, n-C16:0) -> CO2 + Phosphatidylethanolamine (dihexadecanoyl, n-C16:0)  (cytosol)
   Genes: Aeromonas_bestiarum_S12_bc12__testmultiplegenomes.RAST.CDS.808 or Aeromonas_bestiarum_S12_bc12__testmultiplegenomes.RAST.CDS.130